Organism: Chryseobacterium elymi. Proteins placed by automatic annotation (unreviewed entries).

Sub-pathway: thiamine phosphate from 4-amino-2-methyl-5-diphosphomethylpyrimidine and 4-methyl-5-(2-phosphoethyl)-thiazole
Step 1 of 1: thiamine phosphate synthase (EC 2.5.1.3). Genes: thiE (DRF60_16165, A0A3D9DB29)
  2-(2-carboxy-4-methylthiazol-5-yl)ethyl phosphate + 4-amino-2-methyl-5-(diphosphooxymethyl)pyrimidine + 2 H(+) = thiamine phosphate + CO2 + diphosphate [RHEA:47848]
  4-methyl-5-(2-phosphooxyethyl)-thiazole + 4-amino-2-methyl-5-(diphosphooxymethyl)pyrimidine + H(+) = thiamine phosphate + diphosphate [RHEA:22328]
  2-[(2R,5Z)-2-carboxy-4-methylthiazol-5(2H)-ylidene]ethyl phosphate + 4-amino-2-methyl-5-(diphosphooxymethyl)pyrimidine + 2 H(+) = thiamine phosphate + CO2 + diphosphate [RHEA:47844]

Sub-pathway: thiamine diphosphate from thiamine phosphate
Step 1 of 1: thiamine-phosphate kinase (EC 2.7.4.16). Genes: thiL (DRF60_01800, A0A3D9DSA2)
  thiamine phosphate + ATP = thiamine diphosphate + ADP [RHEA:15913]

Not placed at a step:
Member: phosphomethylpyrimidine synthase (EC 4.1.99.17). Genes: thiC (DRF60_16150, A0A3D9DBC1)
  5-amino-1-(5-phospho-beta-D-ribosyl)imidazole + S-adenosyl-L-methionine = 4-amino-2-methyl-5-(phosphooxymethyl)pyrimidine + CO + 5'-deoxyadenosine + formate + L-methionine + 3 H(+) [RHEA:24840]
Member: thiazole synthase (EC 2.8.1.10). Genes: thiG (DRF60_16170, A0A3D9DB18)
  [ThiS sulfur-carrier protein]-C-terminal-Gly-aminoethanethioate + 2-iminoacetate + 1-deoxy-D-xylulose 5-phosphate = [ThiS sulfur-carrier protein]-C-terminal Gly-Gly + 2-[(2R,5Z)-2-carboxy-4-methylthiazol-5(2H)-ylidene]ethyl phosphate + 2 H2O + H(+) [RHEA:26297]

Pathway: thiamine diphosphate biosynthesis (cofactor biosynthesis) in Chryseobacterium elymi.
